Gut microbiome atlas model msp_0451: Histidine metabolism
Organism: unclassified Ruminococcus (metagenomic species pangenome msp_0451)
10 reactions.
The model file names no subsystems; reactions are grouped by the subsystem or pathway that their identifiers have in BiGG, VMH, KEGG or MetaCyc, so a group may be only a fragment of its pathway.

reaction | equation | compartment | EC | gene rule | PMID
1-(5-Phospho-D-ribosyl)-ATP:pyrophosphate phosphoribosyl-transferase | ATP + PRPP -> PPi + Phosphoribosyl-ATP | cytosol | 2.4.2.17 | - | -
Phosphoribosyl-ATP pyrophosphohydrolase | H2O + Phosphoribosyl-ATP -> PPi + Phosphoribosyl-AMP | cytosol | 3.6.1.31 | - | -
1-(5-phospho-D-ribosyl)-AMP 1,6-hydrolase | H2O + Phosphoribosyl-AMP <-> phosphoribosylformiminoaicar-phosphate | cytosol | 3.5.4.19 | - | -
L-Histidine:beta-alanine ligase (AMP-forming) | ATP + beta-Alanine + L-Histidine -> PPi + AMP + Carnosine | cytosol | 6.3.2.11 | - | -
4-imidazolone-5-propanoate amidohydrolase | H2O + 4-Imidazolone-5-propanoate -> N-Formimino-L-glutamate | cytosol | 3.5.2.7 | - | -
L-Histidinol-phosphate phosphohydrolase | H2O + L-histidinol-phosphate -> Phosphate + H+ + L-Histidinol | cytosol | 3.1.3.15 | - | -
5-Amino-2-oxopentanoate:2-oxoglutarate aminotransferase | 2-Oxoglutarate + L-histidinol-phosphate <-> L-Glutamate + imidazole acetol-phosphate | cytosol | 2.6.1.9 | - | -
N(pai)-Methyl-L-histidine:beta-alanine ligase (AMP-forming) | ATP + beta-Alanine + 1-Methylhistidine -> PPi + AMP + Anserine | cytosol | 3.4.13.20, 6.3.2.11 | - | -
Imidazole-glycerol-3-phosphate synthase | L-Glutamine + phosphoribulosylformimino-AICAR-phosphate -> L-Glutamate + H+ + D-erythro-imidazol-glycerol-phosphate + AICAR | cytosol | 2.4.2.-, 4.1.3.-, 4.3.2.10 | - | -
D-erythro-1-(Imidazol-4-yl)glycerol 3-phosphate hydro-lyase | D-erythro-imidazol-glycerol-phosphate -> H2O + imidazole acetol-phosphate | cytosol | 4.2.1.19 | - | -